Organism: Erigeron canadensis
Source: MapMan bin assignment (PLAZA 5.0)

Genes assigned to this bin (1):
- ECA233G2275

MapMan bin: Protein biosynthesis > aminoacyl-tRNA synthetase activities > glutamine-tRNA ligase
Identifier: 17.2.6
Parent bin: Protein biosynthesis > aminoacyl-tRNA synthetase activities
